# Saccharomyces cerevisiae YJM1190

Carbohydrate-active enzymes of this genome, by CAZy family (locus or protein name [GenBank protein]).
Taxonomy ID: 1294334
Lineage: cellular organisms; Eukaryota; Opisthokonta; Fungi; Dikarya; Ascomycota; saccharomyceta; Saccharomycotina; Saccharomycetes; Saccharomycetales; Saccharomycetaceae; Saccharomyces; Saccharomyces cerevisiae
Glycoside Hydrolases (GH) in 54 proteins; GlycosylTransferases (GT) in 66 proteins; Carbohydrate Esterases (CE) in 2 proteins; Auxiliary Activitys (AA) in 6 proteins; Carbohydrate-Binding Modules (CBM) in 15 proteins

GH5 (5): H782_YJM1190B00164 [AJP96202.1]; H782_YJM1190I00184 [AJR43579.1]; H782_YJM1190O00352 (Spr1) [AJT88772.1]; H782_YJM1190L05128 (Exg1) [AJV47700.1]; H782_YJM1190D00492 (Exg2) [AJU83185.1]
GH13 (4): H782_YJM1190B00408 (Mal32) [AJP96431.1]; H782_YJM1190J00004 (Ima5) [AJR65459.1]; H782_YJM1190G00546 (Ima1) [AJR94191.1]; H782_YJM1190O00005 (Ima2) [AJT88460.1]
GH13+GH133 (1): H782_YJM1190P00458 (Gdb1) [AJW11896.1]
GH15 (1): H782_YJM1190I00079 (Sga1) [AJR43485.1]
GH16 (3): H782_YJM1190G00402 (Skn1) [AJR94062.1]; H782_YJM1190G00454 (Crh1) [AJR94106.1]; H782_YJM1190P00431 (Kre6) [AJW11871.1]
GH17 (4): H782_YJM1190G00541 (Bgl2) [AJR94186.1]; H782_YJM1190G00538 (Scw4) [AJR94183.1]; H782_YJM1190G00230 (Scw11) [AJR93906.1]; H782_YJM1190M00464 (Scw10) [AJS77910.1]
GH18 (1): H782_YJM1190D00600 (Cts2) [AJU83283.1]
GH18+CBM19 (1): H782_YJM1190L05115 (Cts1) [AJV47687.1]
GH28 (1): H782_YJM1190J00364 (Pgu1) [AJR65782.1]
GH31 (1): H782_YJM1190B00336 (Rot2) [AJP96365.1]
GH32 (1): H782_YJM1190I00012 (Suc2) [AJR43422.1]
GH37 (2): H782_YJM1190B00109 (Nth2) [AJP96152.1]; H782_YJM1190D00238 (Nth1) [AJU82950.1]
GH38 (1): H782_YJM1190G00106 (Ams1) [AJR93794.1]
GH47 (3): H782_YJM1190J00343 (Mns1) [AJR65762.1]; H782_YJM1190H00270 (Mnl1) [AJV27923.1]; H782_YJM1190L00119 (Mnl2) [AJV47498.1]
GH63 (1): H782_YJM1190G00231 (Cwh41) [AJR93907.1]
GH65 (1): H782_YJM1190P00302 (Ath1) [AJW11755.1]
GH72 (3): H782_YJM1190M00367 (Gas3) [AJS77819.1]; H782_YJM1190O00133 (Gas5) [AJT88577.1]; H782_YJM1190O00029 (Gas4) [AJT88483.1]
GH72+CBM43 (2): H782_YJM1190M00466 (Gas1) [AJS77912.1]; H782_YJM1190L05173 (Gas2) [AJV47734.1]
GH76 (2): H782_YJM1190K00175 (Dcw1) [AJS40934.1]; H782_YJM1190M00391 (Dfg5) [AJS77842.1]
GH81 (2): H782_YJM1190N00398 (Dse4) [AJT15332.1]; H782_YJM1190L00199 (Acf2) [AJV47573.1]
GH132 (5): H782_YJM1190I00053 (Sim1) [AJR43462.1]; H782_YJM1190J00096 (Nca3) [AJR65546.1]; H782_YJM1190K00265 (Uth1) [AJS41016.1]; H782_YJM1190N00259 (Sun4) [AJT15213.1]; H782_YJM1190M00399 [AJS77849.1]
GHnc (5): H782_YJM1190B00187 (Ecm33) [AJP96224.1]; H782_YJM1190C00024 (Sps22) [AJQ38888.1]; H782_YJM1190M00347 [AJS77800.1]; H782_YJM1190D00745 (Sps2) [AJU83421.1]; H782_YJM1190D00292 (Pst1) [AJU82999.1]
GT1 (3): H782_YJM1190B00180 (Alg14) [AJP96217.1]; H782_YJM1190G00211 (Alg13) [AJR93890.1]; H782_YJM1190L05025 (Atg26) [AJV47603.1]
GT2 (5): H782_YJM1190B00145 (Chs2) [AJP96185.1]; H782_YJM1190B00130 (Chs3) [AJP96172.1]; H782_YJM1190N00136 (Chs1) [AJT15095.1]; H782_YJM1190P00052 (Alg5) [AJW11516.1]; H782_YJM1190P00457 (Dpm1) [AJW11895.1]
GT3 (2): H782_YJM1190F00083 (Gsy1) [AJU39030.1]; H782_YJM1190L05088 (Gsy2) [AJV47662.1]
GT4 (3): H782_YJM1190G00194 (Alg2) [AJR93875.1]; H782_YJM1190N00276 (Alg11) [AJT15227.1]; H782_YJM1190P00104 (Spt14) [AJW11566.1]
GT8 (2): H782_YJM1190J00075 (Glg2) [AJR65525.1]; H782_YJM1190O00478 (Gnt1) [AJT88890.1]
GT15 (9): H782_YJM1190B00314 (Ktr3) [AJP96345.1]; H782_YJM1190B00306 (Ktr4) [AJP96338.1]; H782_YJM1190I00094 (Ktr7) [AJR43498.1]; H782_YJM1190J00073 (Yur1) [AJR65523.1]; H782_YJM1190K00283 (Ktr2) [AJS41033.1]; H782_YJM1190N00299 (Ktr5) [AJT15245.1]; H782_YJM1190O00266 (Ktr1) [AJT88693.1]; H782_YJM1190D00708 (Kre2) [AJU83386.1]; H782_YJM1190P00225 (Ktr6) [AJW11682.1]
GT20 (4): H782_YJM1190B00234 (Tps1) [AJP96268.1]; H782_YJM1190M00034 (Tsl1) [AJS77522.1]; H782_YJM1190M00417 (Tps3) [AJS77865.1]; H782_YJM1190D00313 (Tps2) [AJU83018.1]
GT22 (4): H782_YJM1190G00118 (Gpi10) [AJR93806.1]; H782_YJM1190N00358 (Alg12) [AJT15297.1]; H782_YJM1190N00113 (Alg9) [AJT15072.1]; H782_YJM1190O00310 (Smp3) [AJT88732.1]
GT24 (1): H782_YJM1190O00491 (Kre5) [AJT88903.1]
GT32 (4): H782_YJM1190B00268 (Csh1) [AJP96301.1]; H782_YJM1190J00289 (Hoc1) [AJR65712.1]; H782_YJM1190G00220 (Och1) [AJR93897.1]; H782_YJM1190P00221 (Sur1) [AJW11679.1]
GT33 (1): H782_YJM1190B00220 (Alg1) [AJP96254.1]
GT34 (2): H782_YJM1190J00032 (Mnn11) [AJR65485.1]; H782_YJM1190D00476 (Mnn10) [AJU83169.1]
GT35 (1): H782_YJM1190P00434 (Gph1) [AJW11873.1]
GT39 (6): H782_YJM1190A00041 (Pmt2) [AJO94917.1]; H782_YJM1190J00356 (Pmt4) [AJR65775.1]; H782_YJM1190G00464 (Pmt6) [AJR94114.1]; H782_YJM1190O00479 (Pmt3) [AJT88891.1]; H782_YJM1190D00147 (Pmt1) [AJU82869.1]; H782_YJM1190D00148 (Pmt5) [AJU82870.1]
GT48 (3): H782_YJM1190G00290 (Gsc2) [AJR93962.1]; H782_YJM1190M00465 (Fks3) [AJS77911.1]; H782_YJM1190L05172 (Fks1) [AJV47733.1]
GT50 (1): H782_YJM1190J00232 (Gpi14) [AJR65662.1]
GT57 (2): H782_YJM1190O00234 (Alg8) [AJT88665.1]; H782_YJM1190O00167 (Alg6) [AJT88606.1]
GT58 (1): H782_YJM1190B00026 (Alg3) [AJP96074.1]
GT59 (1): H782_YJM1190G00494 (Die2) [AJR94141.1]
GT62 (3): H782_YJM1190M00017 (Van1) [AJS77507.1]; H782_YJM1190E00040 (Anp1) [AJU43225.1]; H782_YJM1190P00228 (Mnn9) [AJW11685.1]
GT66 (1): H782_YJM1190G00235 (Stt3) [AJR93911.1]
GT71 (6): H782_YJM1190B00122 (Mnn2) [AJP96164.1]; H782_YJM1190I00161 (Mnt3) [AJR43558.1]; H782_YJM1190J00029 (Mnn5) [AJR65482.1]; H782_YJM1190G00006 (Mnt2) [AJR93702.1]; H782_YJM1190N00391 (Mnt4) [AJT15326.1]; H782_YJM1190E00080 (Mnn1) [AJU43258.1]
GT76 (1): H782_YJM1190B00112 (Gpi18) [AJP96155.1]
CE4 (2): H782_YJM1190L05136 (Cda1) [AJV47706.1]; H782_YJM1190L05138 (Cda2) [AJV47708.1]
AA1 (3): H782_YJM1190M00201 (Fet3) [AJS77668.1]; H782_YJM1190F00021 (Fet5) [AJU38978.1]; H782_YJM1190D00730 (Gmc1) [AJU83408.1]
AA6 (3): H782_YJM1190B00159 (Rfs1) [AJP96198.1]; H782_YJM1190C00069 (Ycp4) [AJQ38930.1]; H782_YJM1190D00267 (Pst2) [AJU82977.1]
CBM18+GH16 (2): H782_YJM1190E00036 (Utr2) [AJU43221.1]; H782_YJM1190L05047 (Crr1) [AJV47625.1]
CBM21 (4): H782_YJM1190I00130 (Pig2) [AJR43532.1]; H782_YJM1190E00144 (Gip2) [AJU43318.1]; H782_YJM1190O00339 (Gac1) [AJT88760.1]; H782_YJM1190L05104 (Pig1) [AJV47676.1]
CBM48 (5): H782_YJM1190G00053 (Sip2) [AJR93748.1]; H782_YJM1190N00153 (Mdg1) [AJT15112.1]; H782_YJM1190E00112 (Gal83) [AJU43287.1]; H782_YJM1190H00211 (Crp1) [AJV27874.1]; H782_YJM1190P00093 (Uip4) [AJW11556.1]
CBM48+GH13 (1): H782_YJM1190E00069 (Glc3) [AJU43249.1]